A KEGG organism pathway
Organism: Planctomyces sp. SH-PL62 (Prokaryotes > Bacteria > Planctomycetota > Planctomyces)
Derived from the reference map by orthology, which does not show that the pathway is active here.

Reaction sequence 1
(1) Acetyl-CoA + Oxaloacetate <=> Citrate. Citrate + CoA <=> Acetyl-CoA + H2O + Oxaloacetate (R00351, EC 2.3.3.1). Catalysed by citrate synthase: gltA2_1 (VT85_18790), gltA2_2 (VT85_20265).
(2) Citrate <=> Isocitrate. Citrate <=> cis-Aconitate + H2O (R01325, EC 4.2.1.3). Catalysed by aconitate hydratase: acnA (VT85_21020). Then: Isocitrate <=> cis-Aconitate + H2O (R01900, EC 4.2.1.3). Catalysed by aconitate hydratase: acnA. Alternatively: Citrate <=> Isocitrate (R01324, EC 4.2.1.3). Catalysed by aconitate hydratase: acnA.
(3) Isocitrate => 2-Oxoglutarate. Isocitrate + NADP+ <=> Oxalosuccinate + NADPH + H+ (R01899, EC 1.1.1.42). Catalysed by isocitrate dehydrogenase: icd (VT85_05825). Then: Oxalosuccinate <=> 2-Oxoglutarate + CO2 (R00268, EC 1.1.1.42). Catalysed by isocitrate dehydrogenase: icd. Alternatively: Isocitrate + NADP+ <=> 2-Oxoglutarate + CO2 + NADPH + H+ (R00267, EC 1.1.1.42). Catalysed by isocitrate dehydrogenase: icd. Alternatively: Isocitrate + NAD+ <=> 2-Oxoglutarate + CO2 + NADH + H+ (R00709, EC 1.1.1.41). Catalysed by isocitrate dehydrogenase (NAD+): hicd (VT85_11360).
(4) 2-Oxoglutarate + Enzyme N6-(lipoyl)lysine => [Dihydrolipoyllysine-residue succinyltransferase] S-succinyldihydrolipoyllysine. 2-Oxoglutarate + Thiamin diphosphate <=> 3-Carboxy-1-hydroxypropyl-ThPP + CO2 (R00621, EC 1.2.4.2). Catalysed by 2-oxoglutarate dehydrogenase E1 component: kgd (VT85_09325). Then: 3-Carboxy-1-hydroxypropyl-ThPP + Enzyme N6-(lipoyl)lysine <=> [Dihydrolipoyllysine-residue succinyltransferase] S-succinyldihydrolipoyllysine + Thiamin diphosphate (R03316, EC 1.2.4.2). Catalysed by 2-oxoglutarate dehydrogenase E1 component: kgd. Alternatively: 2-Oxoglutarate + Enzyme N6-(lipoyl)lysine <=> [Dihydrolipoyllysine-residue succinyltransferase] S-succinyldihydrolipoyllysine + CO2 (R01700, EC 1.2.4.2). Catalysed by 2-oxoglutarate dehydrogenase E1 component: kgd.
(5) [Dihydrolipoyllysine-residue succinyltransferase] S-succinyldihydrolipoyllysine <=> Succinyl-CoA + Enzyme N6-(dihydrolipoyl)lysine. Succinyl-CoA + Enzyme N6-(dihydrolipoyl)lysine <=> CoA + [Dihydrolipoyllysine-residue succinyltransferase] S-succinyldihydrolipoyllysine (R02570, EC 2.3.1.61). Catalysed by 2-oxoglutarate dehydrogenase E2 component (dihydrolipoamide succinyltransferase): sucB (VT85_09330).
(6) Enzyme N6-(dihydrolipoyl)lysine <=> Enzyme N6-(lipoyl)lysine. Enzyme N6-(dihydrolipoyl)lysine + NAD+ <=> Enzyme N6-(lipoyl)lysine + NADH + H+ (R07618, EC 1.8.1.4). Catalysed by dihydrolipoyl dehydrogenase: lpd (VT85_09335), lpd3 (VT85_20990).
(7) Succinyl-CoA <=> Succinate. ATP + Succinate + CoA <=> ADP + Orthophosphate + Succinyl-CoA (R00405, EC 6.2.1.5). Catalysed by succinyl-CoA synthetase alpha subunit: sucD_2 (VT85_05875); succinyl-CoA synthetase beta subunit: sucC (VT85_05880).
(8) Succinate <=> Fumarate. Quinone + Succinate <=> Hydroquinone + Fumarate (R02164, EC 1.3.5.1). Catalysed by succinate dehydrogenase flavoprotein subunit: frdA (VT85_16905); succinate dehydrogenase iron-sulfur subunit: frdB (VT85_16910); succinate dehydrogenase cytochrome b subunit: VT85_16900.
(9) Fumarate <=> (S)-Malate. (S)-Malate <=> Fumarate + H2O (R01082, EC 4.2.1.2). Catalysed by fumarate hydratase, class I: fumB (VT85_17935); fumarate hydratase, class II: fumC (VT85_18615).
(10) (S)-Malate <=> Oxaloacetate. (S)-Malate + NAD+ <=> Oxaloacetate + NADH + H+ (R00342, EC 1.1.1.37). Catalysed by malate dehydrogenase: mdh (VT85_01485).

Reaction sequence 2
(1) Pyruvate + Thiamin diphosphate => 2-(alpha-Hydroxyethyl)thiamine diphosphate. Pyruvate + Thiamin diphosphate <=> 2-(alpha-Hydroxyethyl)thiamine diphosphate + CO2 (R00014, EC 1.2.4.1). Catalysed by pyruvate dehydrogenase E1 component subunit alpha: acoA (VT85_21005); pyruvate dehydrogenase E1 component subunit beta: bfmBAB (VT85_21000).
(2) 2-(alpha-Hydroxyethyl)thiamine diphosphate + Enzyme N6-(lipoyl)lysine <=> [Dihydrolipoyllysine-residue acetyltransferase] S-acetyldihydrolipoyllysine + Thiamin diphosphate (R03270, EC 1.2.4.1). Catalysed by pyruvate dehydrogenase E1 component subunit alpha: acoA; pyruvate dehydrogenase E1 component subunit beta: bfmBAB.
(3) [Dihydrolipoyllysine-residue acetyltransferase] S-acetyldihydrolipoyllysine <=> Acetyl-CoA + Enzyme N6-(dihydrolipoyl)lysine. Acetyl-CoA + Enzyme N6-(dihydrolipoyl)lysine <=> CoA + [Dihydrolipoyllysine-residue acetyltransferase] S-acetyldihydrolipoyllysine (R02569, EC 2.3.1.12). Catalysed by pyruvate dehydrogenase E2 component (dihydrolipoyllysine-residue acetyltransferase): pdhC (VT85_20995).
* Alternative to steps 1-3: Pyruvate => Acetyl-CoA. Pyruvate + CoA + NAD+ <=> Acetyl-CoA + CO2 + NADH + H+ (R00209, EC 1.2.1.104). Catalysed by pyruvate dehydrogenase E1 component subunit alpha: acoA; pyruvate dehydrogenase E1 component subunit beta: bfmBAB; dihydrolipoyl dehydrogenase: lpd, lpd3; pyruvate dehydrogenase E2 component (dihydrolipoyllysine-residue acetyltransferase): pdhC. Alternatively: 2 Reduced ferredoxin + Acetyl-CoA + CO2 + 2 H+ <=> 2 Oxidized ferredoxin + Pyruvate + CoA (R01196, EC 1.2.7.1). Catalysed by pyruvate-ferredoxin/flavodoxin oxidoreductase: nifJ (VT85_05265). Alternatively: Pyruvate + CoA + Oxidized flavodoxin <=> Acetyl-CoA + CO2 + Reduced flavodoxin (R10866, EC 1.2.8.1). Catalysed by pyruvate-ferredoxin/flavodoxin oxidoreductase: nifJ.
(4) Enzyme N6-(dihydrolipoyl)lysine <=> Enzyme N6-(lipoyl)lysine. Reaction R07618 (lpd, lpd3), as in step 6 of reaction sequence 1.

Further reactions
* Oxaloacetate => Phosphoenolpyruvate. ATP + Oxaloacetate <=> ADP + Phosphoenolpyruvate + CO2 (R00341, EC 4.1.1.49). Catalysed by phosphoenolpyruvate carboxykinase (ATP): pckA (VT85_15935).
* Pyruvate => Oxaloacetate. ATP + Pyruvate + HCO3- <=> ADP + Orthophosphate + Oxaloacetate (R00344, EC 6.4.1.1). Catalysed by pyruvate carboxylase: cfiB (VT85_00175).

Name of this pathway: Citrate cycle (TCA cycle) - Planctomyces sp. SH-PL62
KEGG pathway plh00020
Class: Metabolism > Carbohydrate metabolism

The citrate cycle (TCA cycle, Krebs cycle) is an important aerobic pathway for the final steps of the oxidation of carbohydrates and fatty acids. The cycle starts with acetyl-CoA, the activated form of acetate, derived from glycolysis and pyruvate oxidation for carbohydrates and from beta oxidation of fatty acids. The two-carbon acetyl group in acetyl-CoA is transferred to the four-carbon compound of oxaloacetate to form the six-carbon compound of citrate. In a series of reactions two carbons in citrate are oxidized to CO2 and the reaction pathway supplies NADH for use in the oxidative phosphorylation and other metabolic processes. The pathway also supplies important precursor metabolites including 2-oxoglutarate. At the end of the cycle the remaining four-carbon part is transformed back to oxaloacetate. According to the genome sequence data, many organisms seem to lack genes for the full cycle, but contain genes for specific segments.

Modules complete in this genome
* Citrate cycle, first carbon oxidation, oxaloacetate => 2-oxoglutarate (M00010)
* Citrate cycle, second carbon oxidation, 2-oxoglutarate => oxaloacetate (M00011)
* Gluconeogenesis, oxaloacetate => fructose-6P (M00003)
* Citrate cycle (TCA cycle, Krebs cycle) (M00009)
* Pyruvate oxidation, pyruvate => acetyl-CoA (M00307)
